7-cyano-7-deazaguanine biosynthesis in Vibrio chagasii

Class: Purine metabolism. Proteins placed by automatic annotation (unreviewed entries).

Member: 6-carboxytetrahydropterin synthase (EC 4.1.2.50). Genes: BTO10_06235 (A0A2S7VRW2)
  7,8-dihydroneopterin 3'-triphosphate + H2O = 6-carboxy-5,6,7,8-tetrahydropterin + triphosphate + acetaldehyde + 2 H(+) [RHEA:27966]
Member: 7-carboxy-7-deazaguanine synthase (EC 4.3.99.3). Genes: queE (BTO10_13395, A0A2S7VEK2)
  6-carboxy-5,6,7,8-tetrahydropterin + H(+) = 7-carboxy-7-carbaguanine + NH4(+) [RHEA:27974]
Member: 7-cyano-7-deazaguanine synthase (EC 6.3.4.20). Genes: queC (BTO10_13400, A0A2S7VDW1)
  7-carboxy-7-carbaguanine + NH4(+) + 2 ATP = 7-cyano-7-carbaguanine + 2 AMP + 2 diphosphate + 2 H(+) [RHEA:27982]
